Organism: Oryza sativa ssp. indica
Source: MapMan bin assignment (PLAZA 5.0)

Genes assigned to this bin (2):
- OsR498G0611713100.01
- OsR498G0815980500.01

MapMan bin: Protein modification > glycosylation > O-linked glycosylation > hydroxyproline O-linked glycosylation > hydroxyproline-O-galactosyltransferase (HPGT)
Identifier: 18.1.2.1.2
Parent bin: Protein modification > glycosylation > O-linked glycosylation > hydroxyproline O-linked glycosylation
